Alpha-ribazole biosynthesis in Vibrio marinisediminis

Class: Nucleoside biosynthesis. Proteins placed by automatic annotation (unreviewed entries).

Sub-pathway: alpha-ribazole from 5,6-dimethylbenzimidazole
Step 1 of 2: nicotinate-nucleotide--dimethylbenzimidazole phosphoribosyltransferase (EC 2.4.2.21). Genes: cobT (H2O73_11540, A0A7W2IUE1)
  5,6-dimethylbenzimidazole + nicotinate beta-D-ribonucleotide = alpha-ribazole 5'-phosphate + nicotinate + H(+) [RHEA:11196]
